# Bacterial chemotaxis - Komagataeibacter xylinus
KEGG pathway gxl02030
Organism: Komagataeibacter xylinus (Prokaryotes > Bacteria > Alphaproteobacteria > Komagataeibacter)
Genes are placed on KEGG's reference pathway by orthology. The organism may not use every step.
Class: Cellular Processes > Cell motility

Chemotaxis is the process by which cells sense chemical gradients in their environment and then move towards more favorable conditions. In chemotaxis, events at the receptors control autophosphorylation of the CheA histidine kinase, and the phosphohistidine is the substrate for the response regulator CheY, which catalyzes the transfer of the phosphoryl group to a conserved aspartate. The resulting CheY-P can interact with the switch mechanism in the motor. This interaction causes a change in behavior, such as in direction or speed of rotation of flagella.

Interactions and regulation (reference wiring, genes placed by orthology):
* H845_2132 [cheA] activates H845_2131 [cheB] by phosphorylation.

Genes:
* H845_2132: CheA signal transduction histidine kinase [K03407; EC 2.7.13.3]
* H845_2134: CheW protein [K03408]
* H845_2136: CheW protein [K03408]
* H845_2131: response regulator receiver modulated CheB methylesterase [K03412; EC 3.1.1.61, 3.5.1.44]
* H845_2135: putative chemotaxis protein methyltransferase [K00575; EC 2.1.1.80]
* H845_2888: flagellar motor protein [K02557]
